Organism: Musa acuminata
Source: MapMan bin assignment (PLAZA 5.0)

Component NOC1/SWA2 (1):
Ma02_g24790

Component NOC2 (2):
Ma04_g38480, Ma03_g07360

Component NOC3 (1):
Ma06_g21330

MapMan bin: Protein biosynthesis > ribosome biogenesis > large ribosomal subunit (LSU) > LSU processome > pre-60S ribosomal subunit nuclear export > NOC export complexes
Identifier: 17.1.2.2.2.1
Parent bin: Protein biosynthesis > ribosome biogenesis > large ribosomal subunit (LSU) > LSU processome > pre-60S ribosomal subunit nuclear export
Child terms with annotated genes: Protein biosynthesis > ribosome biogenesis > large ribosomal subunit (LSU) > LSU processome > pre-60S ribosomal subunit nuclear export > NOC export complexes > component NOC1/SWA2 (1); Protein biosynthesis > ribosome biogenesis > large ribosomal subunit (LSU) > LSU processome > pre-60S ribosomal subunit nuclear export > NOC export complexes > component NOC2 (2); Protein biosynthesis > ribosome biogenesis > large ribosomal subunit (LSU) > LSU processome > pre-60S ribosomal subunit nuclear export > NOC export complexes > component NOC3 (1)
